1,4-dihydroxy-2-naphthoate biosynthesis in Epilithonimonas hungarica

Class: Quinol/quinone metabolism. Proteins placed by automatic annotation (unreviewed entries).

Sub-pathway: 1,4-dihydroxy-2-naphthoate from chorismate
Step 2 of 7: 2-succinyl-5-enolpyruvyl-6-hydroxy-3-cyclohexene-1-carboxylic-acid synthase (EC 2.2.1.9). Genes: menD (SAMN05421825_2427, A0A1G7PVN3)
  isochorismate + 2-oxoglutarate + H(+) = 5-enolpyruvoyl-6-hydroxy-2-succinyl-cyclohex-3-ene-1-carboxylate + CO2 [RHEA:25593]
Step 6 of 7: 1,4-dihydroxy-2-naphthoyl-CoA synthase (EC 4.1.3.36). Genes: menB (SAMN05421825_2623, A0A1G7RBV1)
  2-succinylbenzoyl-CoA + H(+) = 1,4-dihydroxy-2-naphthoyl-CoA + H2O [RHEA:26562]
